Ruegeria pomeroyi DSS-3: enzymatic reactions outside pathways, EC 1.2

Source: RPOM246200Cyc

Reactions:
- 2-hydroxy-5-carboxymethylmuconate semialdehyde + NAD+ + H2O <=> 2 H+ + 5-carboxymethyl-2-hydroxymuconate + NADH (EC 1.2.1.60; CHMS-DEHYDROGENASE-RXN)
   enzyme: 5-carboxymethyl-2-hydroxymuconate semialdehyde dehydrogenase, encoded by SPO_RS19910
- phenylacetaldehyde + H2O + NAD+ <=> phenylacetate + NADH + 2 H+ (EC 1.2.1.39; PHENDEHYD-RXN)
   enzyme: aldehyde dehydrogenase, encoded by SPO_RS20390
- 4-methyl-2-oxopentanoate + a [BCAA dehydrogenase E2 protein] N6-lipoyl-L-lysine + H+ => a [apo BCAA dehydrogenase E2 protein] N6-S-[3-methylbutanoyl]dihydrolipoyl-L-lysine + CO2 (EC 1.2.4.4; KETOISOCAPROATE-RXN)
   enzyme: branched-chain alpha-keto acid dehydrogenase subunit E2, encoded by SPO_RS11510
- 4-(γ-L-glutamylamino)butanal + NAD(P)+ + H2O => 4-(γ-L-glutamylamino)butanoate + NAD(P)H + 2 H+ (EC 1.2.1.99; RXN0-3922)
   enzyme: gamma-glutamyl-gamma-aminobutyraldehyde dehydrogenase, encoded by SPO_RS21620
- carbon monoxide + H2O + 2 oxidized ferredoxin [iron-sulfur] cluster <=> CO2 + 2 reduced ferredoxin [iron-sulfur] cluster + 2 H+ (EC 1.2.7.4; 1.2.7.4-RXN)
   enzyme: carbon-monoxide dehydrogenase large subunit, encoded by SPO_RS12170
   enzyme: carbon monoxide dehydrogenase, encoded by SPO_RS07725, SPO_RS12175, SPO_RS07730, SPO_RS12180
- 2,5-dioxopentanoate + H2O + NAD(P)+ <=> 2-oxoglutarate + NAD(P)H + 2 H+ (EC 1.2.1; RXN-8775)
   enzyme: 2,5-dioxovalerate dehydrogenase, encoded by SPO_RS21050, SPO_RS21135
- an [amino-group carrier protein]-C-terminal-γ-(L-glutamate 5-semialdehyde-2-yl)-L-glutamate + NADP+ + phosphate <=> an [amino-group carrier protein]-C-terminal-γ-(5-phospho-L-glutamyl)-L-glutamate + NADPH + H+ (EC 1.2.1.38; RXN-15006)
   enzyme: N-acetyl-gamma-glutamyl-phosphate reductase, encoded by SPO_RS09535, SPO_RS04840
- (indol-3-yl)pyruvate + coenzyme A + 2 oxidized ferredoxin [iron-sulfur] cluster <=> (indol-3 yl)acetyl-CoA + CO2 + 2 reduced ferredoxin [iron-sulfur] cluster + H+ (EC 1.2.7.8; 1.2.7.8-RXN)
   enzyme: MFS transporter, encoded by SPO_RS09520
   enzyme: indolepyruvate oxidoreductase, encoded by SPO_RS20380, SPO_RS07440
- (3S)-3-methyl-2-oxopentanoate + a [BCAA dehydrogenase E2 protein] N6-lipoyl-L-lysine + H+ <=> an [apo BCAA dehydrogenase E2 protein] N6-S-[2-methylbutanoyl]dihydrolipoyl-L-lysine + CO2 (EC 1.2.4.4; METHYLVALERATE-RXN)
   enzyme: branched-chain alpha-keto acid dehydrogenase subunit E2, encoded by SPO_RS11510
- methylmalonate semialdehyde + coenzyme A + NAD+ + H2O <=> propanoyl-CoA + hydrogen carbonate + NADH + H+ (EC 1.2.1.27; 1.2.1.27-RXN)
   enzyme: methylmalonate-semialdehyde dehydrogenase (CoA acylating), encoded by SPO_RS11170
